S-adenosyl-L-methionine biosynthesis in Leptospira saintgironsiae

Class: Amino-acid biosynthesis. Proteins placed by automatic annotation (unreviewed entries).

Sub-pathway: S-adenosyl-L-methionine from L-methionine
Step 1 of 1: methionine adenosyltransferase (EC 2.5.1.6). Genes: metK (CH362_06480, A0A2M9YEJ0)
  L-methionine + ATP + H2O = S-adenosyl-L-methionine + phosphate + diphosphate [RHEA:21080]
